Polypeptide chain elongation in Flagellimonas oceani

Class: Protein biosynthesis. Proteins placed by automatic annotation (unreviewed entries).

Other members. Genes: efp (GVT53_07355, A0A6G7J1L1)
